# RNA polymerase - Corynebacterium sphenisci
KEGG pathway csph03020
Organism: Corynebacterium sphenisci (Prokaryotes > Bacteria > Actinomycetota > Corynebacterium)
Projected from a reference pathway through KEGG orthologs, so not all of it need apply to this organism.
Class: Genetic Information Processing > Transcription

[Genes]
* CSPHI_01370: DNA-directed RNA polymerase subunit beta [K03043; EC 2.7.7.6]
* CSPHI_01375: DNA-directed RNA polymerase subunit beta' [K03046; EC 2.7.7.6]
* CSPHI_01785: DNA-directed RNA polymerase subunit alpha [K03040; EC 2.7.7.6]
* CSPHI_06285: DNA-directed RNA polymerase subunit omega [K03060; EC 2.7.7.6]
